Organism: Sinomonas atrocyanea. Proteins placed by automatic annotation (unreviewed entries).

Member: 3-hydroxyacyl-CoA dehydrogenase (EC 1.1.1.35). Genes: SA2016_1889 (A0A126ZZN7)
  a (3S)-3-hydroxyacyl-CoA + NAD(+) = a 3-oxoacyl-CoA + NADH + H(+) [RHEA:22432]

Pathway: fatty acid beta-oxidation (lipid metabolism) in Sinomonas atrocyanea.
